Organism: Paracoccus gahaiensis. Proteins placed by automatic annotation (unreviewed entries).

Member: preQ1 synthase (EC 1.7.1.13). Genes: queF (FA743_14895, A0A4U0R7Y7)
  7-aminomethyl-7-carbaguanine + 2 NADP(+) = 7-cyano-7-carbaguanine + 2 NADPH + 3 H(+) [RHEA:13409]
Member: tRNA-guanosine(34) preQ1 transglycosylase (EC 2.4.2.29). Genes: tgt (FA743_10125, A0A4U0R9K9)
  7-aminomethyl-7-carbaguanine + guanosine(34) in tRNA = 7-aminomethyl-7-carbaguanosine(34) in tRNA + guanine [RHEA:24104]
Member: S-adenosylmethionine:tRNA ribosyltransferase-isomerase (EC 2.4.99.17). Genes: queA (FA743_16610, A0A4U0R5G3)
  7-aminomethyl-7-carbaguanosine(34) in tRNA + S-adenosyl-L-methionine = epoxyqueuosine(34) in tRNA + adenine + L-methionine + 2 H(+) [RHEA:32155]

Pathway: tRNA-queuosine biosynthesis (trna modification) in Paracoccus gahaiensis.
